# Sulfur relay system - Lotus japonicus
KEGG pathway lja04122
Organism: Lotus japonicus (Eukaryotes > Plants > Eudicots > Pea family)
Projected from a reference pathway through KEGG orthologs, so not all of it need apply to this organism.
Class: Genetic Information Processing > Folding, sorting and degradation

Ubiquitin and ubiquitin-like proteins (Ubls) are signalling messengers that control many cellular functions, such as cell proliferation, apoptosis, and DNA repair. It is suggested that Ub-protein modification evolved from prokaryotic sulfurtransfer systems. Molybdenum cofactor (Moco) and thiamin are sulfur-containing cofactors whose biosynthesis includes a key sulfur transfer step that uses unique sulfur carrier proteins, MoaD and ThiS. Ubiquitin, MoaD, and ThiS are all structurally related proteins whose C-termini are activated through adenylation by homologous E1-like enzymes. s2T biosynthesis may share similar chemistry with Moco and thiamin synthesis. In Saccharomyces cerevisiae, Urm1 and Uba4 function as part of a ubl protein conjugation system, though they have sequence homology to bacterial sulfur-transfer enzymes and the ability to function in sulfur transfer.

Interactions and regulation (reference wiring, genes placed by orthology)
Lj2g3v1984080.1 [iscS] activates Lj3g3v0950830.1 [TST].
Lj1g3v3330210.1 [CTU1] activates Lj1g3v4251230.1 [CTU2]/Lj1g3v4251230.2 [CTU2].
Lj0g3v0005949.1 [MOCS2B] binds Lj0g3v0198389.1 [MOCS2A]/Lj3g3v1929780.1 [MOCS2A]/Lj3g3v1931850.1 [MOCS2A].

Genes
Lj2g3v1984080.1: - [K04487; EC 2.8.1.7]
Lj3g3v0950830.1: - [K01011; EC 2.8.1.1, 2.8.1.2]
Lj1g3v3150030.1: - [K12161]
Lj1g3v3330210.1: - [K14168; EC 2.7.7.-]
Lj1g3v4251230.1: - [K14169]
Lj1g3v4251230.2: - [K14169]
Lj0g3v0198389.1: - [K21232]
Lj3g3v1929780.1: - [K21232]
Lj3g3v1931850.1: - [K21232]
Lj0g3v0005949.1: - [K03635; EC 2.8.1.12]
Lj3g3v0930300.1: - [K03639; EC 4.1.99.22]
Lj5g3v2259650.2: - [K03637; EC 4.6.1.17]
